A KEGG organism pathway
Organism: Mesocricetus auratus (golden hamster) (Eukaryotes > Animals > Mammals > Rodents)
Projected from a reference pathway through KEGG orthologs, so not all of it need apply to this organism.

[Interactions and regulation (reference wiring, genes placed by orthology)]
- Crb2/Crb1 binds Crb2/Crb1.
- Cdh1 binds Cdh1.
- Pard3 binds Pard6g/Pard6a/Pard6b.
- Pard6g/Pard6a/Pard6b binds Prkcz/Prkci.
- Patj binds Pals1.
- Pals1 binds Amot.
- Amot binds Yap1/Wwtr1/121138384 [YAP1].
- Ajuba/Wtip/Limd1 inhibits Sav1 and Lats2/Lats1.
- Lats2/Lats1 inhibits Yap1/Wwtr1/121138384 [YAP1] by phosphorylation.
- The complex of Llgl1/Llgl2 + Scrib + Dlg1 group (Dlg1, Dlg2, Dlg3, Dlg4, Dlg5) indirectly inhibits Yap1/Wwtr1/121138384 [YAP1].
- The complex of Wwc1 + Nf2 + Frmd1/Frmd6 indirectly activates Stk3.
- Stk3 activates Lats2/Lats1 and Mob1b/Mob1a by phosphorylation.
- Fbxw11/Btrc inhibits Yap1/Wwtr1/121138384 [YAP1].
- Csnk1d group (Csnk1d, Csnk1e, 121139828 [CSNK1D], 121139829 [CSNK1D]) inhibits Yap1/Wwtr1/121138384 [YAP1].
- The complex of Yap1/Wwtr1/121138384 [YAP1] + Tp73 induces expression of Bbc3.
- The complex of Yap1/Wwtr1/121138384 [YAP1] + Tead2 group (Tead2, Tead3, Tead1, Tead4) induces expression of Ccn2 and Gli2.
- Tgfb1/Tgfb2/Tgfb3 activates Tgfbr1/Tgfbr2.
- Tgfbr1/Tgfbr2 activates Smad2/Smad3 by phosphorylation.
- Smad2/Smad3 activates Bmpr1a/Bmpr1b/Bmpr2 and Smad1 by phosphorylation.
- Smad2/Smad3 binds Smad4.
- Bmpr1a/Bmpr1b/Bmpr2 activates Smad1 by phosphorylation.
- Smad1 binds Smad4.
- The complex of Smad7 + Yap1/121138384 [YAP1] inhibits Tgfbr1/Tgfbr2 and Smad2/Smad3.
- Rassf6 inhibits Stk3.
- Rassf1 activates Stk3.
- Ppp2ca group (Ppp2ca, Ppp2cb, Ppp2r1b, Ppp2r1a, Ppp2r2d, Ppp2r2b, Ppp2r2a, Ppp2r2c) inhibits Stk3 by dephosphorylation.
- Ppp2ca group activates Yap1/Wwtr1/121138384 [YAP1] by dephosphorylation.
- The complex of Ppp1cb/Ppp1ca/Ppp1cc + Tp53bp2 activates Yap1/Wwtr1/121138384 [YAP1] by dephosphorylation.
- Yap1/Wwtr1/121138384 [YAP1] induces expression of Areg, Birc5, Afp, Itgb2 and Fgf1.
- The complex of Smad4 + Yap1/Wwtr1/121138384 [YAP1] + Smad2/Smad3 induces expression of Smad7, Serpine1 and Ccn2.
- Bmp2 group (Bmp2, Bmp4, Bmp5, Bmp6, Bmp7, Bmp8a, Gdf5, Gdf6, Gdf7, Amh, 121143948 [BMP8]) activates Bmpr1a/Bmpr1b/Bmpr2.
- Wnt1 group (Wnt1, Wnt2, Wnt2b, Wnt3a, Wnt3, Wnt4, Wnt5b, Wnt5a, Wnt6, Wnt7b, Wnt7a, Wnt9b, Wnt9a, Wnt10b, Wnt10a, Wnt11, Wnt16) activates Fzd7 group (Fzd7, Fzd1, Fzd2, Fzd3, Fzd4, Fzd8, Fzd5, Fzd6, Fzd10, Fzd9).
- Fzd7 group activates Dvl3/Dvl1/Dvl2.
- The complex of Csnk1d group + Dvl3/Dvl1/Dvl2 inhibits Gsk3b.
- Gsk3b inhibits the complex of Ctnnb1 + Apc2/Apc + Axin1/Axin2 by phosphorylation.
- The complex of Wwtr1 + Ywhaq group (Ywhaq, Ywhaz, Ywhab, Ywhae, Ywhag, Ywhah, 101836626 [YWHAB_Q_Z]) inhibits Csnk1d group.
- Ctnnb1 activates Tcf7 group (Tcf7, Tcf7l1, Tcf7l2, Lef1, 121142589 [TCF7L1]).
- The complex of Smad1 + Smad4 + Yap1/121138384 [YAP1] induces expression of Id1 and Id2.
- The complex of Tcf7 group + Tead2 group + Yap1/121138384 [YAP1] induces expression of Axin1/Axin2, Nkd2/Nkd1, Myc, Ccnd1/Ccnd2/Ccnd3, Sox2, Snai2 and Birc2/Birc5/110339912 [BIRC2_3].
- Actg1/Actb indirectly activates Stk3.
- Ctnna2/Ctnna1/Ctnna3 activates Ywhaq group.
- Ywhaq group binds Yap1/Wwtr1/121138384 [YAP1].

[Genes]
- Wnt2 (101832047): wingless-type MMTV integration site family, member 2 [K00182]
- Wnt2b (101839837): wingless-type MMTV integration site family, member 2 [K00182]
- Wnt3a (101825643): wingless-type MMTV integration site family, member 3 [K00312]
- Wnt3 (101831216): wingless-type MMTV integration site family, member 3 [K00312]
- Wnt4 (101826295): wingless-type MMTV integration site family, member 4 [K00408]
- Wnt5b (101833384): wingless-type MMTV integration site family, member 5 [K00444]
- Wnt5a (101837262): wingless-type MMTV integration site family, member 5 [K00444]
- Wnt6 (101842149): wingless-type MMTV integration site family, member 6 [K00445]
- Wnt7b (101827120): wingless-type MMTV integration site family, member 7 [K00572]
- Wnt7a (101840730): wingless-type MMTV integration site family, member 7 [K00572]
- Wnt9b (101831744): wingless-type MMTV integration site family, member 9 [K01064]
- Wnt9a (101836596): wingless-type MMTV integration site family, member 9 [K01064]
- Wnt10b (101838190): wingless-type MMTV integration site family, member 10 [K01357]
- Wnt10a (101841882): wingless-type MMTV integration site family, member 10 [K01357]
- Wnt11 (101827328): wingless-type MMTV integration site family, member 11 [K01384]
- Wnt16 (101830258): wingless-type MMTV integration site family, member 16 [K01558]
- Apc2 (101832403): adenomatous polyposis coli protein 2 isoform X1 [K02085]
- Apc (101840602): adenomatous polyposis coli protein isoform X9 [K02085]
- Ctnnb1 (101822512): catenin beta-1 [K02105]
- Axin1 (101838080): axin 1 [K02157]
- Fzd2 (101843751): frizzled 2 [K02235]
- Fzd3 (101838768): frizzled 3 [K02329]
- Dvl3 (101833408): segment polarity protein dishevelled [K02353]
- Dvl1 (101835343): segment polarity protein dishevelled [K02353]
- Dvl2 (101842137): segment polarity protein dishevelled [K02353]
- Fzd4 (101839425): frizzled-4 isoform X1 [K02354]
- Fzd8 (101834582): frizzled 5/8 [K02375]
- Fzd5 (101838216): frizzled 5/8 [K02375]
- Fzd6 (101840460): frizzled 6 [K02376]
- Fzd7 (101823463): frizzled 1/7 [K02432]
- Fzd1 (101832756): frizzled 1/7 [K02432]
- Tcf7 (101823261): transcription factor 7 isoform X3 [K02620]
- Fzd10 (101841210): frizzled-10 [K02842]
- Fzd9 (101842541): frizzled-9 [K02842]
- Gsk3b (101836282): glycogen synthase kinase-3 beta isoform X1 [K03083; EC 2.7.11.26]
- Wnt1 (101838833): wingless-type MMTV integration site family, member 1 [K03209]
- Nkd2 (101830395): protein naked cuticle homolog 2 isoform X1 [K03213]
- Nkd1 (101838599): protein naked cuticle homolog 1 [K03213]
- Fbxw11 (101831932): F-box/WD repeat-containing protein 11 isoform X2 [K03362]
- Btrc (101832496): F-box/WD repeat-containing protein 1A isoform X2 [K03362]
- Ppp2r1b (101829513): serine/threonine-protein phosphatase 2A 65 kDa regulatory subunit A beta isoform isoform X7 [K03456]
- Ppp2r1a (101837844): serine/threonine-protein phosphatase 2A 65 kDa regulatory subunit A alpha isoform [K03456]
- Serpine1 (101829368): plasminogen activator inhibitor 1 [K03982]
- Pard3 (101831084): partitioning defective protein 3 [K04237]
- Ppp2r2d (101828589): serine/threonine-protein phosphatase 2A 55 kDa regulatory subunit B delta isoform [K04354]
- Ppp2r2b (101830321): serine/threonine-protein phosphatase 2A 55 kDa regulatory subunit B beta isoform isoform X1 [K04354]
- Ppp2r2a (101830872): serine/threonine-protein phosphatase 2A 55 kDa regulatory subunit B alpha isoform [K04354]
- Ppp2r2c (101837512): protein phosphatase 2, regulatory subunit B, gamma isoform X1 [K04354]
- Myc (101826382): myc proto-oncogene protein [K04377]
- Ppp2ca (101823886): serine/threonine-protein phosphatase 2A catalytic subunit alpha isoform [K04382; EC 3.1.3.16]
- Ppp2cb (101842848): serine/threonine-protein phosphatase 2A catalytic subunit beta isoform [K04382; EC 3.1.3.16]
- Axin2 (101836278): axin 2 [K04385]
- Tgfbr2 (101841725): TGF-beta receptor type-2 isoform X2 [K04388; EC 2.7.11.30]
- Stk3 (101834979): serine/threonine-protein kinase 3 isoform X1 [K04412]
- Tcf7l1 (101839395): transcription factor 7-like 1 isoform X1 [K04490]
- 121142589: transcription factor 7-like 1 [K04490]
- Tcf7l2 (101831174): transcription factor 7-like 2 isoform X10 [K04491]
- Lef1 (101823226): lymphoid enhancer-binding factor 1 isoform X2 [K04492]
- Smad2 (101831324): mothers against decapentaplegic homolog 2 [K04500]
- Smad4 (101843946): mothers against decapentaplegic homolog 4 [K04501]
- Ccnd1 (101837554): G1/S-specific cyclin-D1 [K04503]
- Bmp4 (101828063): bone morphogenetic protein 4 [K04662]
- Bmp5 (101824438): bone morphogenetic protein 5 [K04663]
- Gdf5 (101842028): growth/differentiation factor 5 [K04664]
- Amh (101826563): muellerian-inhibiting factor isoform X1 [K04665]
- Bmpr2 (101843211): bone morphogenetic protein receptor type-2 isoform X1 [K04671; EC 2.7.11.30]
- Bmpr1a (101824186): bone morphogenetic protein receptor type-1A [K04673; EC 2.7.11.30]
- Tgfbr1 (101839669): TGF-beta receptor type-1 isoform X1 [K04674; EC 2.7.11.30]
- Smad1 (101829813): mothers against decapentaplegic homolog 1 [K04676]
- Id1 (101834420): DNA-binding protein inhibitor ID-1 isoform X2 [K04680]
- Cdh1 (101836544): cadherin-1 isoform X1 [K05689]
- Ctnna2 (101828296): catenin alpha-2 isoform X1 [K05691]
- Ctnna1 (101837296): catenin alpha-1 isoform X1 [K05691]
- Ctnna3 (101837517): catenin alpha-3 isoform X1 [K05691]
- Actg1 (101839375): actin, cytoplasmic 2 [K05692]
- Actb (101844587): actin, cytoplasmic 1 [K05692]
- Snai2 (101833699): zinc finger protein SNAI2 isoform X1 [K05706]
- Prkci (101824948): protein kinase C iota type [K06069; EC 2.7.11.13]
- Pals1 (101827325): MAGUK p55 subfamily member 5 isoform X1 [K06091]
- Patj (101832636): InaD-like protein [K06092]
- Pard6g (101825182): partitioning defective protein 6 [K06093]
- Pard6a (101830878): partitioning defective protein 6 [K06093]
- Pard6b (101844393): partitioning defective protein 6 [K06093]
- Llgl1 (101840891): lethal(2) giant larvae protein homolog 1 isoform X1 [K06094]
- Llgl2 (101841175): LLGL scribble cell polarity complex component 2 isoform X2 [K06094]
- Ppp1cb (101825320): serine/threonine-protein phosphatase PP1-beta catalytic subunit [K06269; EC 3.1.3.16]
- Ppp1ca (101827540): serine/threonine-protein phosphatase PP1-alpha catalytic subunit [K06269; EC 3.1.3.16]
- Ppp1cc (101843083): serine/threonine-protein phosphatase PP1-gamma catalytic subunit [K06269; EC 3.1.3.16]
- Itgb2 (101832272): integrin beta-2 [K06464]
- Ywhae (101838994): 14-3-3 protein epsilon isoform X1 [K06630]
- Mob1b (101839004): MOB kinase activator 1 [K06685]
- Mob1a (101843417): MOB kinase activator 1 [K06685]
- Ccn2 (101826757): CCN family member 2 [K06827]
- Birc5 (101828099): baculoviral IAP repeat-containing protein 5 [K08731]
- Lats2 (101829436): serine/threonine-protein kinase LATS2 isoform X2 [K08791; EC 2.7.11.1]
- Lats1 (101833120): serine/threonine-protein kinase LATS1 [K08791; EC 2.7.11.1]
- Csnk1d (101833057): casein kinase I isoform delta [K08959; EC 2.7.11.1]
- 121139828: casein kinase I-like [K08959; EC 2.7.11.1]
- 121139829: casein kinase I-like [K08959; EC 2.7.11.1]
- Csnk1e (101830758): casein kinase I [K08960; EC 2.7.11.1]
- Tead2 (101825877): transcriptional enhancer factor TEF-4 isoform X1 [K09448]
- Tead3 (101830823): transcriptional enhancer factor TEF-5 [K09448]
- Tead1 (101839041): transcriptional enhancer factor TEF-1 isoform X1 [K09448]
- Tead4 (101844157): transcriptional enhancer factor TEF-3 [K09448]
- Areg (101837230): amphiregulin [K09782]
- Rassf1 (101828995): Ras association domain-containing protein 1 [K09850]
- Rassf6 (101836433): Ras association domain-containing protein 6 [K09854]
- Bbc3 (101826940): LOW QUALITY PROTEIN: bcl-2-binding component 3 [K10132]
- Tp73 (101825424): tumor protein p73 isoform X1 [K10148]
- Ccnd2 (101835885): G1/S-specific cyclin-D2 [K10151]
- Ccnd3 (101829610): G1/S-specific cyclin-D3 isoform X1 [K10152]
- Dlg4 (101825384): LOW QUALITY PROTEIN: disks large homolog 4 [K11828]
- Dlg2 (101839827): discs large protein 2 [K12075]
- Dlg1 (101836528): disks large protein 1 [K12076]
- Tgfb1 (101834601): transforming growth factor beta-1 proprotein isoform X1 [K13375]
- Tgfb2 (101832748): transforming growth factor beta-2 proprotein isoform X1 [K13376]
- Tgfb3 (101840590): transforming growth factor beta-3 proprotein [K13377]
- Bmpr1b (101835618): bone morphogenetic protein receptor type-1B isoform X1 [K13578; EC 2.7.11.30]
- Birc2 (101835694): baculoviral IAP repeat-containing protein 2 [K16060]
- 110339912: baculoviral IAP repeat-containing protein 3 isoform X1 [K16060]
- Afp (101837774): alpha-fetoprotein [K16144]
- Scrib (101825708): protein scribble [K16175]
- Ywhaq (101828221): 14-3-3 protein theta [K16197]
- Ywhaz (101832892): 14-3-3 protein zeta/delta [K16197]
- 101836626: 14-3-3 protein zeta-like [K16197]
- Ywhab (101838010): 14-3-3 protein beta/alpha [K16197]
- Ywhag (101822872): 14-3-3 protein gamma [K16198]
- Ywhah (101836874): 14-3-3 protein eta [K16198]
- Bmp6 (101826067): bone morphogenetic protein 6 [K16620]
- Bmp7 (101830075): bone morphogenetic protein 7 [K16621]
- Bmp8a (121143944): bone morphogenetic protein 8A [K16622]
- 121143948: bone morphogenetic protein 8A-like [K16622]
- Crb2 (101828494): protein crumbs [K16681]
- Crb1 (101840464): protein crumbs [K16681]
- Ajuba (101822626): LIM domain-containing protein [K16682]
- Wtip (101827703): LIM domain-containing protein [K16682]
- Limd1 (101836064): LIM domain-containing protein [K16682]
- Nf2 (101836877): merlin isoform X1 [K16684]
- Wwc1 (101842246): protein KIBRA [K16685]
- Sav1 (101838854): scaffold protein salvador [K16686]
- Yap1 (101835954): transcriptional coactivator YAP1 [K16687]
- 121138384: transcriptional coactivator YAP1 [K16687]
- Sox2 (101837780): transcription factor SOX-2 [K16796]
- Gli2 (101822742): zinc finger protein GLI2 [K16798]
- Amot (101824730): angiomotin [K16819]
- Wwtr1 (101833771): WW domain-containing transcription regulator protein 1 [K16820]
- Frmd1 (101823760): FERM domain-containing protein 1 [K16821]
- Frmd6 (101837151): FERM domain-containing protein 6 [K16822]
- Tp53bp2 (101833947): apoptosis-stimulating of p53 protein 2 [K16823]
- Id2 (101829466): DNA-binding protein inhibitor ID-2 [K17693]
- Fgf1 (101823630): fibroblast growth factor 1 isoform X1 [K18496]
- Prkcz (101837450): LOW QUALITY PROTEIN: protein kinase C zeta type [K18952; EC 2.7.11.13]
- Smad7 (101829985): mothers against decapentaplegic homolog 7 [K19631]
- Gdf6 (101823165): growth/differentiation factor 6 [K20012]
- Gdf7 (101840121): growth/differentiation factor 7 [K20013]
- Dlg3 (101843428): discs large protein 3 [K21098]
- Bmp2 (101833665): bone morphogenetic protein 2 [K21283]
- Smad3 (101831942): LOW QUALITY PROTEIN: mothers against decapentaplegic homolog 3 [K23605]
- Dlg5 (101843356): discs large protein 5 [K24050]

Name of this pathway: Hippo signaling pathway - Mesocricetus auratus (golden hamster)
KEGG pathway maua04390
Class: Environmental Information Processing > Signal transduction

Hippo signaling is an evolutionarily conserved signaling pathway that controls organ size from flies to humans. In humans and mice, the pathway consists of the MST1 and MST2 kinases, their cofactor Salvador and LATS1 and LATS2. In response to high cell densities, activated LATS1/2 phosphorylates the transcriptional coactivators YAP and TAZ, promoting its cytoplasmic localization, leading to cell apoptosis and restricting organ size overgrowth. When the Hippo pathway is inactivated at low cell density, YAP/TAZ translocates into the nucleus to bind to the transcription enhancer factor (TEAD/TEF) family of transcriptional factors to promote cell growth and proliferation. YAP/TAZ also interacts with other transcriptional factors or signaling molecules, by which Hippo pathway-mediated processes are interconnected with those of other key signaling cascades, such as those mediated by TGF-beta and Wnt growth factors.
